# Cell wall organisation > cutin and suberin > cutin polyester biosynthesis

Organism: Vanilla planifolia
Source: MapMan bin assignment (PLAZA 5.0)

Cell wall organisation > cutin and suberin > cutin polyester biosynthesis > lysophospholipase (BDG) (6):
- HPP92_014372
- HPP92_014944
- HPP92_014945
- HPP92_014984
- HPP92_022242
- HPP92_028188

Cell wall organisation > cutin and suberin > cutin polyester biosynthesis > cutin synthase (CD) (2):
HPP92_027292, HPP92_026008

Cell wall organisation > cutin and suberin > cutin polyester biosynthesis > cutin synthase (DCR) (1):
- HPP92_003367

Identifier: 21.9.5
Parent bin: Cell wall organisation > cutin and suberin
Child terms with annotated genes: Cell wall organisation > cutin and suberin > cutin polyester biosynthesis > lysophospholipase (BDG) (6); Cell wall organisation > cutin and suberin > cutin polyester biosynthesis > cutin synthase (CD) (2); Cell wall organisation > cutin and suberin > cutin polyester biosynthesis > cutin synthase (DCR) (1)
